A KEGG organism pathway
Organism: Polaribacter sejongensis (Prokaryotes > Bacteria > Bacteroidota > Polaribacter)
Projected from a reference pathway through KEGG orthologs, so not all of it need apply to this organism.

Genes:
- NQP51_16040: anthranilate synthase component I family protein [K01657; EC 4.1.3.27]
- NQP51_16045: aminodeoxychorismate/anthranilate synthase component II [K01658; EC 4.1.3.27]
- NQP51_03100: long-chain fatty acid--CoA ligase [K01897; EC 6.2.1.3]
- NQP51_06660: AMP-binding protein [K01897; EC 6.2.1.3]
- ribD (NQP51_18265): bifunctional diaminohydroxyphosphoribosylaminopyrimidine deaminase/5-amino-6-(5-phosphoribosylamino)uracil reductase RibD [K11752; EC 3.5.4.26, 1.1.1.193]
- NQP51_11880: efflux transporter outer membrane subunit [K18139]
- yidC (NQP51_04775): membrane protein insertase YidC [K03217]
- secDF (NQP51_15975): protein translocase subunit SecDF [K12257]
- secG (NQP51_09130): preprotein translocase subunit SecG [K03075]
- secY (NQP51_16470): preprotein translocase subunit SecY [K03076]
- yajC (NQP51_00235): preprotein translocase subunit YajC [K03210]
- secA (NQP51_04545): preprotein translocase subunit SecA [K03070; EC 7.4.2.8]
- ftsY (NQP51_05765): signal recognition particle-docking protein FtsY [K03110]
- ffh (NQP51_04265): signal recognition particle protein [K03106; EC 3.6.5.4]

Name of this pathway: Quorum sensing - Polaribacter sejongensis
KEGG pathway pun02024
Class: Cellular Processes > Cellular community - prokaryotes
